One subsystem of Gut microbiome atlas model msp_0669, a genome-scale metabolic model of unclassified Ruminococcaceae (metagenomic species pangenome msp_0669): 9 reactions.
The model file names no subsystems; reactions are grouped by the subsystem or pathway that their identifiers have in BiGG, VMH, KEGG or MetaCyc, so a group may be only a fragment of its pathway.

- ATP + Ala-Ala + UDP-N-acetylmuramoyl-L-alanyl-D-glutamyl-L-lysine → ADP + Phosphate + H+ + UDP-N-acetylmuramoyl-L-alanyl-D-glutamyl-L-lysyl-D-alanyl-D-alanine in the cytosol. UDP-N-acetylmuramoyl-L-alanyl-D-glutamyl-L-lysine:alanyl-D-alanine (EC 6.3.2.10), no gene assigned.
- ATP + Ala-Ala + UDP-N-acetylmuramoyl-L-alanyl-gamma-D-glutamyl-L-lysine → ADP + Phosphate + H+ + UDPMurAc(oyl-L-Ala-D-gamma-Glu-L-Lys-D-Ala-D-Ala) in the cytosol. UDP-N-acetylmuramoyl-L-alanyl-D-glutamyl-L-lysine:alanyl-D-alanine (EC 6.3.2.10), no gene assigned.
- Undecaprenylphosphate + UDPMurAc(oyl-L-Ala-D-gamma-Glu-L-Lys-D-Ala-D-Ala) ⇌ UMP + MurAc(oyl-L-Ala-D-gamma-Glu-L-Lys-D-Ala-D-Ala)-diphospho- undecaprenol in the cytosol. UDPMurAc(oyl-L-Ala-D-gamma-Glu-L-Lys-D-Ala-D-Ala):undecaprenyl- (EC 2.7.8.13), no gene assigned.
- Undecaprenylphosphate + UDP-N-acetylmuramoyl-L-alanyl-D-glutamyl-6-carboxy-L-lysyl-D-alanyl- D-alanine ⇌ UMP + Undecaprenyl-diphospho-N-acetylmuramoyl-L-alanyl-D-glutamyl-meso-2-6-diaminopimeloyl-D-alanyl-D-alanine in the cytosol. UDPMurAc(oyl-L-Ala-D-gamma-Glu-L-Lys-D-Ala-D-Ala):undecaprenyl- (EC 2.7.8.13), no gene assigned.
- UDP-N-acetylglucosamine + Undecaprenyl-diphospho-N-acetylmuramoyl-L-alanyl-D-glutamyl-meso-2-6-diaminopimeloyl-D-alanyl-D-alanine ⇌ UDP + Undecaprenyl-diphospho-N-acetylmuramoyl--N-acetylglucosamine-L-ala-D-glu-meso-2-6-diaminopimeloyl-D-ala-D-ala in the cytosol. UDP-N-acetylglucosamine-N-acetylmuramyl-(pentapeptide)pyrophosphoryl-undecaprenol N-acetylglucosamine transferase (EC 2.4.1.227), no gene assigned.
- UDP-N-acetylglucosamine + MurAc(oyl-L-Ala-D-gamma-Glu-L-Lys-D-Ala-D-Ala)-diphospho- undecaprenol ⇌ UDP + Undecaprenyl-diphospho-N-acetylmuramoyl-(N-acetylglucosamine)-L-alanyl-gamma-D-glutamyl-L-lysyl-D-alanyl-D-alanine in the cytosol. UDP-N-acetylglucosamine-N-acetylmuramyl-(pentapeptide)pyrophosphoryl-undecaprenol N-acetylglucosamine transferase (EC 2.4.1.227), no gene assigned.
- ATP + NH3 + Undecaprenyl-diphospho-N-acetylmuramoyl-(N-acetylglucosamine)-L-alanyl-gamma-D-glutamyl-L-lysyl-D-alanyl-D-alanine → ADP + Phosphate + H+ + Undecaprenyl-diphospho-N-acetylmuramoyl-(N-acetylglucosamine)-L-alanyl-D-isoglutaminyl-L-lysyl-D-alanyl-D-alanine in the cytosol. Undecaprenyl-diphospho-N-acetylmuramoyl-(N-acetylglucosamine)- (EC 6.3.1.2), no gene assigned.
- ATP + Undecaprenol → ADP + Undecaprenylphosphate in the cytosol. ATP:undecaprenol phosphotransferase (EC 2.7.1.66), no gene assigned.
- H2O + Bactoprenyl diphosphate → Phosphate + H+ + Undecaprenylphosphate in the cytosol. Undecaprenyl-diphosphate phosphohydrolase (EC 3.6.1.27), no gene assigned.

Subsystem: Peptidoglycan biosynthesis